Propanoate degradation in Agromyces cerinus subsp. cerinus

Class: Organic acid metabolism. Proteins placed by automatic annotation (unreviewed entries).

Member: aconitate hydratase (EC 4.2.1.3). Genes: SAMN05443544_0657 (A0A1N6DRV6)
  citrate = D-threo-isocitrate [RHEA:10336]
Member: methylisocitrate lyase (EC 4.1.3.30). Genes: SAMN05443544_2510 (A0A1N6GEM6)
  (2S,3R)-3-hydroxybutane-1,2,3-tricarboxylate = pyruvate + succinate [RHEA:16809]
Member: 3-isopropylmalate dehydratase (EC 4.2.1.33). Genes: leuC (SAMN05443544_0408, A0A1N6DLA0)
  (2R,3S)-3-isopropylmalate = (2S)-2-isopropylmalate [RHEA:32287]
